(S)-3-hydroxy-3-methylglutaryl-CoA degradation in Chloropicon primus

Class: Metabolic intermediate metabolism. Proteins placed by automatic annotation (unreviewed entries).

Sub-pathway: acetoacetate from (S)-3-hydroxy-3-methylglutaryl-CoA
Step 1 of 1: hydroxymethylglutaryl-CoA lyase (EC 4.1.3.4). Genes: A3770_01p03150 (A0A5B8MBQ2)
  (3S)-3-hydroxy-3-methylglutaryl-CoA = acetoacetate + acetyl-CoA [RHEA:24404]
